One subsystem of Gut microbiome atlas model msp_0264, a genome-scale metabolic model of Parabacteroides sp. SN4 (metagenomic species pangenome msp_0264): 18 reactions.
The model file names no subsystems; reactions are grouped by the subsystem or pathway that their identifiers have in BiGG, VMH, KEGG or MetaCyc, so a group may be only a fragment of its pathway.

1. L-Serine hydro-lyase (adding indoleglycerol-phosphate), EC 4.2.1.20
   L-Serine + indol -> H2O + L-Tryptophan  (cytosol)

2. L-Arogenate hydro-lyase (decarboxylating), EC 4.2.1.51, 4.2.1.91
   H+ + Pretyrosine -> H2O + CO2 + L-Phenylalanine  (cytosol)

3. Phosphoenolpyruvate:D-erythrose-4-phosphate, EC 2.5.1.54, 4.1.2.15
   H2O + Phosphoenolpyruvate + D-Erythrose4-phosphate -> Phosphate + H+ + DAHP  (cytosol)

4. 2-Dehydro-3-deoxy-D-arabino-heptonate 7-phosphate phosphate-lyase, EC 4.2.3.4, 4.6.1.3
   DAHP -> Phosphate + H+ + 5-Dehydroquinate  (cytosol)

5. 3-Dehydroquinate hydro-lyase, EC 4.2.1.10
   5-Dehydroquinate -> H2O + 3-Dehydroshikimate  (cytosol)

6. Shikimate:NADP+ 5-oxidoreductase, EC 1.1.1.25, 1.1.1.282
   NADP + Shikimate <-> NADPH + H+ + 3-Dehydroshikimate  (cytosol)

7. (1S,2R)-1-C-(indol-3-yl)glycerol 3-phosphate, EC 4.1.2.8, 4.2.1.20
   Glyceraldehyde3-phosphate + indol -> Indoleglycerol phosphate  (cytosol)

8. ATP:shikimate 3-phosphotransferase, EC 2.7.1.71
   ATP + Shikimate -> ADP + 3-phosphoshikimate  (cytosol)

9. Phosphoenolpyruvate:3-phosphoshikimate, EC 2.5.1.19
   Phosphoenolpyruvate + 3-phosphoshikimate <-> Phosphate + H+ + 5-O--1-Carboxyvinyl-3-phosphoshikimate  (cytosol)

10. 5-O-(1-Carboxyvinyl)-3-phosphoshikimate phosphate-lyase, EC 4.2.3.5
   5-O--1-Carboxyvinyl-3-phosphoshikimate -> Phosphate + H+ + Chorismate  (cytosol)

11. Chorismate pyruvate-lyase (amino-accepting), EC 4.1.3.27
   NH3 + Chorismate -> H2O + Pyruvate + H+ + Anthranilate  (cytosol)

12. N-(5-Phospho-D-ribosyl)anthranilate:pyrophosphate, EC 2.4.2.18
   Anthranilate + PRPP -> PPi + N-5-phosphoribosyl-anthranilate  (cytosol)

13. N-(5-Phospho-beta-D-ribosyl)anthranilate ketol-isomerase, EC 5.3.1.24
   N-5-phosphoribosyl-anthranilate <-> 1-(2-carboxyphenylamino)-1-deoxyribulose 5-phosphate  (cytosol)

14. 1-(2-Carboxyphenylamino)-1-deoxy-D-ribulose-5-phosphate, EC 4.1.1.48
   H+ + 1-(2-carboxyphenylamino)-1-deoxyribulose 5-phosphate -> H2O + CO2 + Indoleglycerol phosphate  (cytosol)

15. Chorismate pyruvate-lyase (amino-accepting), EC 4.1.3.27
   L-Glutamine + Chorismate -> Pyruvate + L-Glutamate + H+ + Anthranilate  (cytosol)

16. Chorismate pyruvatemutase, EC 5.4.99.5
   Chorismate -> Prephenate  (cytosol)

17. Prephenate hydro-lyase (decarboxylating), EC 4.2.1.51, 4.2.1.91
   H+ + Prephenate -> H2O + CO2 + Phenylpyruvate  (cytosol)

18. Prephenate:NAD+ oxidoreductase(decarboxylating), EC 1.3.1.12, 1.3.1.43, 1.3.1.52
   NAD + Prephenate -> NADH + CO2 + p-hydroxyphenylpyruvate  (cytosol)

Subsystem: Phenylalanine, tyrosine and tryptophan biosynthesis